Glycogen biosynthesis in Nocardia neocaledoniensis

Class: Glycan biosynthesis. Proteins placed by automatic annotation (unreviewed entries).

Member: glucose-1-phosphate adenylyltransferase (EC 2.7.7.27). Genes: glgC (DFR69_102544, A0A317NW49)
  alpha-D-glucose 1-phosphate + ATP + H(+) = ADP-alpha-D-glucose + diphosphate [RHEA:12120]
Other members. Genes: glgB (DFR69_12011, A0A317N262)
